# Phosphonate and phosphinate metabolism - Arvicanthis niloticus (African grass rat)
KEGG pathway anu00440
Organism: Arvicanthis niloticus (African grass rat) (Eukaryotes > Animals > Mammals > Rodents)
Genes are placed on KEGG's reference pathway by orthology. The organism may not use every step.
Class: Metabolism > Metabolism of other amino acids

[Reactions]
2-Aminoethylphosphonate => CMP-2-aminoethylphosphonate. CTP + 2-Aminoethylphosphonate <=> Diphosphate + CMP-2-aminoethylphosphonate (R04247, EC 2.7.7.14). Catalysed by ethanolamine-phosphate cytidylyltransferase: Pcyt2 (117710075).
CMP-2-aminoethylphosphonate => Diacylglyceryl-2-aminoethylphosphonate. CMP-2-aminoethylphosphonate + 1,2-Diacyl-sn-glycerol <=> CMP + Diacylglyceryl-2-aminoethylphosphonate (R04920, EC 2.7.8.1). Catalysed by ethanolaminephosphotransferase: Selenoi (117716962); choline/ethanolamine phosphotransferase: Cept1 (117706713).
N-Trimethyl-2-aminoethylphosphonate => CMP-N-trimethyl-2-aminoethylphosphonate. CTP + N-Trimethyl-2-aminoethylphosphonate <=> Diphosphate + CMP-N-trimethyl-2-aminoethylphosphonate (R02590, EC 2.7.7.15). Catalysed by choline-phosphate cytidylyltransferase: Pcyt1b (117694814), Pcyt1a (117717760).
CMP-N-trimethyl-2-aminoethylphosphonate => Diacylglyceryl-N-trimethyl-2-aminoethylphosphonate. CMP-N-trimethyl-2-aminoethylphosphonate + 1,2-Diacyl-sn-glycerol <=> CMP + Diacylglyceryl-N-trimethyl-2-aminoethylphosphonate (R04922, EC 2.7.8.2). Catalysed by diacylglycerol cholinephosphotransferase: Chpt1 (117696274), Chpt1 (143436050); choline/ethanolamine phosphotransferase: Cept1.
